Oxidative phosphorylation in Brevibacterium jeotgali

Class: Energy metabolism. Proteins placed by automatic annotation (unreviewed entries).

Member: cytochrome-c oxidase (EC 7.1.1.9). Genes: BJEO58_02755 (A0A2H1L8M5)
  4 Fe(II)-[cytochrome c] + O2 + 8 H(+)(in) = 4 Fe(III)-[cytochrome c] + 2 H2O + 4 H(+)(out) [RHEA:11436]
